Solyc05g008670.2 targets
Solanum lycopersicum, PlantRegMap

Method: promoter scan with the factor's binding motif, no further support

Genes with the motif in their promoter (233):
Solyc01g105400.2, Solyc00g026890.1, Solyc08g079550.1, Solyc03g121320.2, Solyc00g011140.1, Solyc07g064880.2, Solyc09g037070.1, Solyc11g064780.1, Solyc07g064740.2, Solyc04g082820.2, Solyc05g053350.2, Solyc12g008910.1, Solyc01g105220.2, Solyc06g048620.2, Solyc06g082040.1, Solyc00g033870.1, Solyc03g111360.2, Solyc05g056520.2, Solyc08g044230.1, Solyc07g039650.1, Solyc05g043210.1, Solyc04g005080.2, Solyc02g094810.1, Solyc03g051790.2, Solyc04g005030.2,
Solyc06g069740.1, Solyc01g005480.2, Solyc06g054580.2, Solyc10g054090.1, Solyc05g015900.2, Solyc10g007160.1, Solyc08g077040.2, Solyc09g037130.1, Solyc11g017240.1, Solyc01g087660.2, Solyc07g041820.1, Solyc12g094480.1, Solyc01g111940.2, Solyc02g038670.1, Solyc00g028530.1, Solyc04g074150.1, Solyc04g025730.1, Solyc10g006220.2, Solyc01g079770.2, Solyc06g083940.1, Solyc04g079750.2, Solyc11g071270.1, Solyc03g006630.2, Solyc11g011880.1, Solyc11g050890.1,
Solyc10g052500.1, Solyc12g026470.1, Solyc09g037120.1, Solyc00g093310.1, Solyc01g106210.2, Solyc00g031720.1, Solyc00g134830.1, Solyc09g007340.2, HDA3, Solyc11g030490.1, Solyc00g008570.2, Solyc09g037080.1, Solyc03g044900.2, Solyc04g010140.1, Solyc03g044870.1, Solyc00g026870.1, Solyc07g017910.1, Solyc12g037960.1, Solyc08g082410.2, Solyc05g016270.1, Solyc03g115710.1, Solyc00g031360.1, Solyc03g119480.2, Solyc00g026860.1, Solyc12g010180.1,
Solyc06g007190.2, Solyc00g135050.1, Solyc07g015770.1, Solyc12g010730.1, Solyc08g005050.2, CycA1, Solyc12g088360.1, Solyc04g005590.2, Solyc04g081880.2, Solyc11g013410.1, Solyc07g041920.2, Solyc06g062680.1, Solyc12g038220.1, Solyc08g028740.1, Solyc01g108710.2, Solyc01g111410.2, Solyc05g032680.2, Solyc10g050350.1, Solyc09g056370.1, Solyc05g050240.2, Solyc02g085580.2, Solyc06g054290.1, Solyc09g015520.2, Solyc05g055800.2, Solyc08g080740.2,
Solyc05g008990.2, Solyc04g005890.1, Solyc08g062560.2, Solyc06g007780.2, Solyc00g010110.1, Solyc00g135060.1, Solyc05g013200.1, Solyc06g048680.1, Solyc05g049910.1, Solyc10g076770.1, Solyc12g096430.1, Solyc07g009350.2, Solyc09g097850.1, Solyc07g053660.2, Solyc09g083000.2, Solyc04g049530.1, Solyc01g056640.1, Solyc08g076070.1, Solyc07g017280.1, Solyc01g012660.1, Solyc02g081590.2, Solyc05g052590.1, ALMT5, Solyc01g095170.2, AMT1-2,
Solyc04g024700.2, Solyc05g051440.1, Solyc09g064420.2, Solyc01g011100.2, Solyc12g010190.1, Solyc06g071230.2, Solyc10g009200.2, Solyc12g009090.1, Solyc05g055810.2, Solyc04g064730.1, Solyc11g028180.1, Solyc01g058510.1, Solyc04g026010.1, Solyc03g111120.2, Solyc03g006840.2, Solyc00g014840.1, Solyc05g054420.2, Solyc02g069270.2, Solyc03g120420.2, Solyc07g063240.2, Solyc07g063350.2, Solyc11g072620.1, Solyc01g056810.2, Solyc01g090470.2, EXPA4,
Solyc11g006860.1, EXP1, Solyc01g013920.1, Solyc04g072140.2, Solyc05g017800.1, Solyc01g058490.1, ACI13, Solyc01g089930.1, Solyc10g062120.1, Solyc10g077060.1, Solyc11g040070.1, Solyc00g088080.1, Solyc09g075990.2, Solyc06g009240.2, Per1, Solyc00g088210.1, Solyc06g024390.1, Solyc09g065300.2, Solyc00g026880.1, Solyc02g080570.2, Solyc07g017260.2, Solyc06g065740.2, Solyc11g027790.1, Solyc07g017610.2, Solyc03g095200.1,
Solyc01g008130.2, Solyc12g007060.1, Solyc10g050400.1, Solyc05g042070.2, Solyc05g021540.1, Solyc10g008840.2, Solyc10g075120.1, Solyc02g064650.2, Solyc05g013190.2, Solyc02g086110.2, Solyc09g057710.2, Solyc09g009920.1, Solyc01g091950.2, Solyc10g050220.1, Solyc00g028540.1, Solyc03g119520.2, Solyc01g011400.1, Solyc09g061450.1, Solyc12g042990.1, Solyc09g098200.2, Solyc04g082620.2, Solyc12g042270.1, Solyc02g061830.1, Solyc08g062260.1, Solyc03g043620.1,
Solyc06g063060.2, Solyc05g050590.2, Solyc12g040360.1, Solyc09g037160.1, Solyc10g050370.1, Solyc12g009120.1, Solyc03g063640.1, Solyc03g117880.1, Solyc04g007940.2, Solyc10g008480.2, Solyc10g052600.1, Solyc12g095840.1, Solyc08g066090.1, Solyc10g080130.1, Solyc01g065680.2, Solyc08g015720.1, Solyc12g056860.1, Solyc02g079030.2, Solyc11g062180.1, Solyc01g066820.2, Solyc10g074430.1, Solyc02g005390.1, Solyc02g032820.2, Solyc01g006480.2, Solyc08g079010.1,
Solyc11g013830.1, Solyc00g031370.1, Solyc11g030500.1, Solyc05g055110.2, Solyc12g014090.1, Solyc07g051990.1, Solyc08g075000.2, Solyc09g031900.2
